Organism: Populus trichocarpa
Source: PlantGSEA

Genes (6):
Potri.001G347800, Potri.004G074900, Potri.008G080500, Potri.010G176000, Potri.017G144500, Potri.T059000

Set: KEGG_ISOCITRATE_DEHYDROGENASE
isocitrate dehydrogenase
